Chromatin organisation > nucleosome remodeling > other chromatin remodeling activities > SSO1653-like group > chromatin remodeling factor (SHPRH)
Utricularia gibba, MapMan bin assignment (PLAZA 5.0)

Identifier: 12.4.8.2.1
Parent bin: Chromatin organisation > nucleosome remodeling > other chromatin remodeling activities > SSO1653-like group

Genes assigned to this bin (2):
- unitig_0.g1674
- unitig_749.g13482
